Pathway: Drug metabolism - cytochrome P450 - Ailuropoda melanoleuca (giant panda)
KEGG pathway aml00982
Organism: Ailuropoda melanoleuca (giant panda) (Eukaryotes > Animals > Mammals > Carnivora)
Projected from a reference pathway through KEGG orthologs, so not all of it need apply to this organism.
Class: Metabolism > Xenobiotics biodegradation and metabolism

## Reactions
  Morphine (BAN) => Morphine-3-glucuronide. Morphine + UDP-glucuronate <=> Morphine-3-glucuronide + UDP (R08262, EC 2.4.1.17). Catalysed by glucuronosyltransferase: 100469290, 100466123, UGT1A6 (100481084), 100464709, 100464961.
  Morphine (BAN) => Morphine-6-glucuronide. Morphine + UDP-glucuronate <=> Morphine-6-glucuronide + UDP (R08263, EC 2.4.1.17). Catalysed by glucuronosyltransferase: 100469290, 100466123, UGT1A6, 100464709, 100464961.
  Codeine (USP) => Codeine-6-glucuronide. UDP-glucuronate + Codeine <=> UDP + Codeine-6-glucuronide (R08261, EC 2.4.1.17). Catalysed by glucuronosyltransferase: 100469290, 100466123, UGT1A6, 100464709, 100464961.
  Tamoxifen (INN) => Tamoxifen N-oxide. Tamoxifen + Oxygen + NADPH + H+ <=> Tamoxifen N-oxide + NADP+ + H2O (R08266, EC 1.14.13.8). Catalysed by dimethylaniline monooxygenase (N-oxide forming) / hypotaurine monooxygenase: FMO5 (100476266), FMO4 (100480885), FMO1 (100481133), FMO2 (100481383), 100479303, 100481633.
  Aldophosphamide => 4-Glutathionyl cyclophosphamide. Aldophosphamide + Glutathione <=> 4-Glutathionyl cyclophosphamide + H2O (R08280, EC 2.5.1.18). Catalysed by glutathione S-transferase: GSTP1 (100466250), 100466745, MGST2 (100470076), 100471068, MGST3 (100475941), GSTT2B (100476155), 100476661, GSTO1 (100480556), 100482926, 100483181, 100483428, GSTM3 (100483677), GSTO2 (100464391), 100465262, MGST1 (100465584), 100466491, 100471564, 100480698, 100480947; glutathione S-transferase kappa 1: GSTK1 (100473554).
  Aldophosphamide => Alcophosphamide. Aldophosphamide + NADH + H+ <=> Alcophosphamide + NAD+ (R08281, EC 1.1.1.1). Catalysed by S-(hydroxymethyl)glutathione dehydrogenase / alcohol dehydrogenase: ADH5 (100466093); alcohol dehydrogenase 1/7: 100479522; alcohol dehydrogenase 4: ADH4 (100466338).
  Aldophosphamide => Carboxyphosphamide. Aldophosphamide + NAD+ + H2O <=> Carboxyphosphamide + NADH + H+ (R08282, EC 1.2.1.5). Catalysed by aldehyde dehydrogenase (NAD(P)+): ALDH3B1 (100467748), ALDH1A3 (100467752), ALDH3A1 (100482437), ALDH3B2 (100467493).
  Aldophosphamide => Carboxyphosphamide. Aldophosphamide + NADP+ + H2O <=> Carboxyphosphamide + NADPH + H+ (R08283, EC 1.2.1.5). Catalysed by aldehyde dehydrogenase (NAD(P)+): ALDH3B1, ALDH1A3, ALDH3A1, ALDH3B2.
  Lidocaine (JP19/USP/INN) => Monoethylglycinexylidide. Lidocaine <=> Monoethylglycinexylidide (R08293, EC 1.14.14.1). Catalysed by cytochrome P450 family 1 subfamily A2: 100472774.
  Lidocaine (JP19/USP/INN) => 3-Hydroxylidocaine. Lidocaine + NADPH + Oxygen + H+ <=> 3-Hydroxylidocaine + NADP+ + H2O (R08294, EC 1.14.14.1). Catalysed by cytochrome P450 family 1 subfamily A2: 100472774.
  Felbamate (USPINN) => p-Hydroxyfelbamate. Felbamate + NADPH + H+ + Oxygen <=> p-Hydroxyfelbamate + NADP+ + H2O (R08303, EC 1.14.14.-). Catalysed by cytochrome P450 family 2 subfamily E1: CYP2E1 (100472056).
  Felbamate (USPINN) => 2-Hydroxyfelbamate. Felbamate + NADPH + H+ + Oxygen <=> 2-Hydroxyfelbamate + NADP+ + H2O (R08304, EC 1.14.14.-). Catalysed by cytochrome P450 family 2 subfamily E1: CYP2E1.
  2-Phenyl-1,3-propanediol monocarbamate => 3-Carbamoyl-2-phenylpropionaldehyde. 2-Phenyl-1,3-propanediol monocarbamate + NAD+ <=> 3-Carbamoyl-2-phenylpropionaldehyde + NADH + H+ (R08306, EC 1.1.1.1). Catalysed by S-(hydroxymethyl)glutathione dehydrogenase / alcohol dehydrogenase: ADH5; alcohol dehydrogenase 1/7: 100479522; alcohol dehydrogenase 4: ADH4.
  3-Carbamoyl-2-phenylpropionaldehyde => 3-Carbamoyl-2-phenylpropionic acid. 3-Carbamoyl-2-phenylpropionaldehyde + NAD+ + H2O <=> 3-Carbamoyl-2-phenylpropionic acid + NADH + H+ (R08307, EC 1.2.1.5). Catalysed by aldehyde dehydrogenase (NAD(P)+): ALDH3B1, ALDH1A3, ALDH3A1, ALDH3B2.
  4-Hydroxy-5-phenyltetrahydro-1,3-oxazin-2-one => 5-Phenyl-1,3-oxazinane-2,4-dione. 4-Hydroxy-5-phenyltetrahydro-1,3-oxazin-2-one + NAD+ <=> 5-Phenyl-1,3-oxazinane-2,4-dione + NADH + H+ (R08310, EC 1.1.1.1). Catalysed by S-(hydroxymethyl)glutathione dehydrogenase / alcohol dehydrogenase: ADH5; alcohol dehydrogenase 1/7: 100479522; alcohol dehydrogenase 4: ADH4.
  Didemethylcitalopram => Citalopram aldehyde. Didemethylcitalopram + H2O + Oxygen <=> Citalopram aldehyde + Ammonia + Hydrogen peroxide (R08348, EC 1.4.3.4). Catalysed by monoamine oxidase: MAOB (100468604), MAOA (100468852).
  Citalopram aldehyde => Citalopram propionic acid. Citalopram aldehyde + H2O + Oxygen <=> Citalopram propionic acid + Hydrogen peroxide (R08349, EC 1.2.3.1). Catalysed by aldehyde oxidase: AOX2 (100471086), AOX1 (100474367), AOX4 (100470835).
  Demethylcitalopram => Citalopram aldehyde. Demethylcitalopram + Oxygen + H2O <=> Citalopram aldehyde + Methylamine + Hydrogen peroxide (R08347, EC 1.4.3.4). Catalysed by monoamine oxidase: MAOB, MAOA.
  Citalopram (USP/INN) => Citalopram aldehyde. Citalopram + Oxygen + H2O <=> Citalopram aldehyde + Dimethylamine + Hydrogen peroxide (R08346, EC 1.4.3.4). Catalysed by monoamine oxidase: MAOB, MAOA.

## Other genes on the map
  CYP2D6 (100472452): cytochrome P450 2D15-like [K07414; EC 1.14.14.1]
  100472647: cytochrome P450 3A12-like [K07424; EC 1.14.14.1]
  100471407: cytochrome P450 2C41-like [K07413; EC 1.14.14.1]
  100468534: cytochrome P450 2C23-like [K07413; EC 1.14.14.1]
  100464347: cytochrome P450 2B11-like [K07412; EC 1.14.14.1]
  100471209: cytochrome P450 2B4-like [K07412; EC 1.14.14.1]
  100465091: cytochrome P450 2A13-like [K07411; EC 1.14.14.1]
